# Protein translocation > mitochondrion > inner mitochondrion membrane TIM translocation system

Organism: Setaria italica
Source: MapMan bin assignment (PLAZA 5.0)

Protein translocation > mitochondrion > inner mitochondrion membrane TIM translocation system > component Pam16 (2):
- Seita.5G461200
- Seita.9G220100

Protein translocation > mitochondrion > inner mitochondrion membrane TIM translocation system > component Pam18 (2):
- Seita.5G111700
- Seita.9G069800

Protein translocation > mitochondrion > inner mitochondrion membrane TIM translocation system > component Tim44 (1):
- Seita.9G051200

Protein translocation > mitochondrion > inner mitochondrion membrane TIM translocation system > component Tim17 (7):
- Seita.2G382700
- Seita.6G127100
- Seita.9G291900
- Seita.9G364500
- Seita.9G364600
- Seita.9G364700
- Seita.9G364800

Protein translocation > mitochondrion > inner mitochondrion membrane TIM translocation system > component Tim23 (4):
Seita.1G269000, Seita.7G201700, Seita.9G190000, Seita.9G569200

Protein translocation > mitochondrion > inner mitochondrion membrane TIM translocation system > component Tim21 (1):
- Seita.9G466600

Protein translocation > mitochondrion > inner mitochondrion membrane TIM translocation system > phosphatase component Tim50 (2):
- Seita.3G181800
- Seita.5G327200

Protein translocation > mitochondrion > inner mitochondrion membrane TIM translocation system > component B14-7 (2):
Seita.1G296800, Seita.2G163800

Identifier: 23.2.3
Parent bin: Protein translocation > mitochondrion
Child terms with annotated genes: Protein translocation > mitochondrion > inner mitochondrion membrane TIM translocation system > component Pam16 (2); Protein translocation > mitochondrion > inner mitochondrion membrane TIM translocation system > component Pam18 (2); Protein translocation > mitochondrion > inner mitochondrion membrane TIM translocation system > component Tim44 (1); Protein translocation > mitochondrion > inner mitochondrion membrane TIM translocation system > component Tim17 (7); Protein translocation > mitochondrion > inner mitochondrion membrane TIM translocation system > component Tim23 (4); Protein translocation > mitochondrion > inner mitochondrion membrane TIM translocation system > component Tim21 (1); Protein translocation > mitochondrion > inner mitochondrion membrane TIM translocation system > phosphatase component Tim50 (2); Protein translocation > mitochondrion > inner mitochondrion membrane TIM translocation system > component B14-7 (2)
